[NiFe] hydrogenase maturation in Anaerocolumna xylanovorans DSM 12503

Class: Protein modification. Proteins placed by automatic annotation (unreviewed entries).

Member. Genes: SAMN02745217_04054 (A0A1M7YL30)
  C-terminal L-cysteinyl-[HypE protein] + carbamoyl phosphate + ATP + H2O = C-terminal S-carboxamide-L-cysteinyl-[HypE protein] + AMP + phosphate + diphosphate + H(+) [RHEA:55636]
